ORGLA01G0040900 targets (part 5 of 15)
Oryza glaberrima, PlantRegMap

Genes with the motif in their promoter, continued:
ORGLA01G0090800, EPlOGLG00000033962, ORGLA02G0189000, ORGLA01G0344700, ORGLA08G0189000, ORGLA03G0046400, ORGLA12G0126900, EPlOGLG00000019956, ORGLA05G0236500, ORGLA07G0105800, ORGLA11G0029300, ORGLA12G0124400, ORGLA07G0056900, ORGLA06G0121600, ORGLA01G0221600, ORGLA07G0192300, ORGLA03G0189900, ORGLA11G0088500, EPlOGLG00000022108, ORGLA04G0085500, EPlOGLG00000012481, ORGLA11G0156800, ORGLA10G0018700, EPlOGLG00000001197, EPlOGLG00000033473,
EPlOGLG00000034220, ORGLA07G0258800, EPlOGLG00000004546, ORGLA01G0194700, ORGLA10G0065900, ORGLA03G0270000, ORGLA09G0065800, ORGLA04G0150000, ORGLA06G0140900, ORGLA01G0400300, ORGLA04G0134400, ORGLA05G0048400, EPlOGLG00000021761, ORGLA05G0017900, ORGLA03G0183600, ORGLA09G0118500, EPlOGLG00000032740, ORGLA07G0177700, EPlOGLG00000039803, EPlOGLG00000009103, ORGLA11G0212400, ORGLA06G0139600, ORGLA03G0185200, EPlOGLG00000029978, EPlOGLG00000018459,
ORGLA10G0011000, ORGLA12G0105600, ORGLA10G0008500, ORGLA01G0174300, EPlOGLG00000012153, EPlOGLG00000012891, ORGLA06G0195600, ORGLA04G0122600, ORGLA03G0102300, ORGLA02G0065100, EPlOGLG00000006915, ORGLA01G0081000, ORGLA02G0322500, ORGLA04G0245600, ORGLA06G0001900, ORGLA01G0238700, EPlOGLG00000013843, EPlOGLG00000025880, ORGLA10G0032100, EPlOGLG00000016177, ORGLA07G0025000, ORGLA07G0171500, ORGLA02G0179900, EPlOGLG00000040972, ORGLA03G0369600,
ORGLA03G0088700, ORGLA09G0159400, ORGLA08G0123300, ORGLA03G0335800, ORGLA03G0350200, EPlOGLG00000024447, ORGLA02G0051700, ORGLA09G0078900, EPlOGLG00000016323, ORGLA08G0189200, ORGLA12G0020000, ORGLA08G0093000, ORGLA01G0260600, ORGLA06G0017700, EPlOGLG00000033298, ORGLA01G0188800, ORGLA08G0073500, ORGLA09G0162400, ORGLA03G0264200, ORGLA07G0196700, ORGLA04G0196100, EPlOGLG00000032569, EPlOGLG00000007841, ORGLA02G0061900, ORGLA04G0090000,
EPlOGLG00000035016, ORGLA07G0238800, ORGLA01G0110700, EPlOGLG00000034573, EPlOGLG00000033462, ORGLA07G0089700, ORGLA01G0329400, EPlOGLG00000032544, EPlOGLG00000039380, ORGLA09G0139000, ORGLA11G0037600, EPlOGLG00000036753, EPlOGLG00000026328, EPlOGLG00000012807, ORGLA06G0179500, ORGLA10G0032200, ORGLA03G0280400, EPlOGLG00000022941, EPlOGLG00000039589, EPlOGLG00000017222, ORGLA10G0150700, EPlOGLG00000021594, ORGLA10G0083300, EPlOGLG00000038758, ORGLA03G0153800,
ORGLA04G0044000, EPlOGLG00000027186, ORGLA03G0202200, ORGLA07G0066900, EPlOGLG00000040586, ORGLA11G0149900, EPlOGLG00000026021, ORGLA02G0117400, ORGLA11G0143000, ORGLA04G0191200, ORGLA03G0134400, ORGLA08G0162800, ORGLA07G0102400, EPlOGLG00000001964, EPlOGLG00000034561, ORGLA03G0365500, ORGLA10G0059500, ORGLA07G0044300, ORGLA10G0102600, ORGLA01G0111000, ORGLA08G0146800, ORGLA11G0124700, ORGLA04G0053900, ORGLA02G0340800, ORGLA01G0303900,
EPlOGLG00000022478, ORGLA07G0081100, ORGLA09G0036600, ORGLA11G0044600, ORGLA07G0080100, ORGLA05G0027400, ORGLA06G0028900, ORGLA03G0033900, EPlOGLG00000029392, ORGLA05G0165400, EPlOGLG00000035708, ORGLA04G0253600, ORGLA12G0171000, ORGLA08G0003800, ORGLA04G0179500, ORGLA05G0165200, ORGLA01G0023300, ORGLA02G0013800, EPlOGLG00000001216, EPlOGLG00000003995, EPlOGLG00000006247, ORGLA02G0193800, EPlOGLG00000032436, ORGLA12G0135600, ORGLA06G0069700,
ORGLA02G0141200, ORGLA04G0021800, ORGLA07G0186200, ORGLA09G0079600, ORGLA11G0187900, ORGLA09G0091400, ORGLA02G0263600, EPlOGLG00000035316, ORGLA07G0024600, ORGLA06G0224000, EPlOGLG00000003533, EPlOGLG00000040612, ORGLA02G0022700, ORGLA06G0040000, ORGLA04G0102000, ORGLA01G0048300, ORGLA08G0104400, ORGLA11G0209500, ORGLA09G0163000, EPlOGLG00000023651, ORGLA10G0150800, ORGLA03G0100400, ORGLA01G0337000, ORGLA01G0338300, ORGLA08G0224400,
ORGLA04G0044400, EPlOGLG00000036414, ORGLA05G0094700, ORGLA03G0299700, EPlOGLG00000016543, ORGLA12G0118700, ORGLA01G0046900, ORGLA01G0014300, ORGLA03G0191200, ORGLA04G0257900, ORGLA08G0072700, ORGLA03G0393600, ORGLA04G0149400, ORGLA12G0134100, ORGLA01G0289000, ORGLA08G0038800, ORGLA01G0281300, ORGLA01G0022800, ORGLA09G0145300, EPlOGLG00000001212, ORGLA03G0074200, ORGLA11G0214900, ORGLA06G0168600, EPlOGLG00000020029, ORGLA02G0145700,
ORGLA06G0041300, ORGLA08G0000200, ORGLA01G0058200, ORGLA07G0151800, EPlOGLG00000036064, ORGLA04G0206500, ORGLA03G0095900, ORGLA08G0024400, EPlOGLG00000020824, ORGLA03G0197700, ORGLA02G0004100, ORGLA12G0035800, ORGLA12G0002600, ORGLA07G0236700, EPlOGLG00000018869, ORGLA02G0132300, ORGLA08G0077400, ORGLA07G0035100, EPlOGLG00000000829, ORGLA01G0196000, ORGLA08G0012300, ORGLA09G0072700, ORGLA06G0035700, EPlOGLG00000005766, ORGLA06G0069200,
ORGLA01G0139900, ORGLA04G0196000, ORGLA07G0055800, ORGLA10G0111600, ORGLA10G0094600, ORGLA07G0153600, ORGLA12G0169100, EPlOGLG00000008247, ORGLA06G0036800, EPlOGLG00000041122, ORGLA05G0052800, ORGLA08G0123900, ORGLA02G0118200, ORGLA03G0183500, EPlOGLG00000027669, EPlOGLG00000034445, ORGLA06G0047600, ORGLA11G0068500, ORGLA08G0106200, ORGLA02G0169800, ORGLA03G0173000, EPlOGLG00000005597, ORGLA02G0116900, ORGLA02G0264600, ORGLA01G0262600,
ORGLA04G0021100, ORGLA03G0092800, ORGLA01G0299500, EPlOGLG00000000819, ORGLA04G0002600, ORGLA03G0050700, EPlOGLG00000018274, ORGLA06G0238600, EPlOGLG00000016709, ORGLA03G0225100, ORGLA10G0069100, ORGLA06G0171900, ORGLA01G0121100, ORGLA06G0152600, ORGLA12G0089600, EPlOGLG00000023769, EPlOGLG00000037751, ORGLA06G0048700, EPlOGLG00000016477, EPlOGLG00000011484, ORGLA05G0187900, EPlOGLG00000023802, ORGLA12G0083300, ORGLA07G0143800, ORGLA03G0346200,
ORGLA07G0004800, EPlOGLG00000001784, ORGLA03G0200800, EPlOGLG00000025477, ORGLA10G0023400, ORGLA01G0055300, ORGLA04G0130600, ORGLA12G0182800, ORGLA10G0112400, ORGLA01G0153100, ORGLA11G0093000, ORGLA07G0094100, ORGLA12G0002300, ORGLA08G0061700, ORGLA02G0207700, EPlOGLG00000034375, ORGLA04G0218800, ORGLA02G0103800, EPlOGLG00000020091, EPlOGLG00000018043, ORGLA02G0109800, ORGLA03G0086900, ORGLA08G0183700, EPlOGLG00000039847, ORGLA10G0055800,
EPlOGLG00000020145, EPlOGLG00000001263, ORGLA08G0000800, ORGLA01G0334400, EPlOGLG00000025152, ORGLA04G0027000, ORGLA02G0326700, ORGLA12G0177100, ORGLA03G0262400, ORGLA08G0019900, ORGLA03G0055700, ORGLA08G0133900, ORGLA12G0181500, ORGLA07G0265200, ORGLA01G0097700, ORGLA07G0227800, rpl22, ORGLA11G0201300, ORGLA07G0143300, EPlOGLG00000032269, ORGLA03G0142800, ORGLA05G0210200, ORGLA11G0020800, EPlOGLG00000030723, ORGLA04G0207900,
ORGLA04G0207600, ORGLA01G0019800, ORGLA10G0098900, ORGLA03G0061700, ORGLA08G0045900, ORGLA06G0166900, ORGLA12G0033500, ORGLA04G0126400, EPlOGLG00000020290, ORGLA03G0307400, EPlOGLG00000004934, ORGLA04G0139000, ORGLA04G0108200, ORGLA02G0057900, ORGLA11G0198500, ORGLA10G0097300, EPlOGLG00000032679, ORGLA02G0096500, ORGLA03G0126600, ORGLA10G0081000, ORGLA04G0199500, ORGLA08G0005500, ORGLA09G0123400, ORGLA03G0274900, EPlOGLG00000038661,
ORGLA01G0331500, ORGLA03G0320100, EPlOGLG00000019252, EPlOGLG00000033549, EPlOGLG00000017793, ORGLA02G0311800, EPlOGLG00000009026, ORGLA11G0099700, EPlOGLG00000038896, ORGLA02G0077400, ORGLA10G0110800, ORGLA03G0192600, EPlOGLG00000006595, ORGLA01G0341800, EPlOGLG00000020165, ORGLA06G0018000, ORGLA07G0009900, EPlOGLG00000008811, ORGLA11G0072700, ORGLA04G0085100, ORGLA01G0359800, EPlOGLG00000001932, ORGLA05G0147600, ORGLA09G0142400, EPlOGLG00000021144,
ORGLA11G0021900, ORGLA10G0005700, ORGLA04G0097900, EPlOGLG00000002323, EPlOGLG00000040682, EPlOGLG00000024414, ORGLA02G0115500, EPlOGLG00000037911, EPlOGLG00000031703, EPlOGLG00000035926, ORGLA11G0115000, EPlOGLG00000001038, ORGLA08G0059600, ORGLA03G0123100, EPlOGLG00000034309, ORGLA01G0361300, ORGLA12G0124600, ORGLA01G0144800, ORGLA08G0076300, ORGLA09G0134400, ORGLA07G0066700, ORGLA06G0223900, ORGLA04G0220900, EPlOGLG00000018520, ORGLA06G0205100,
ORGLA01G0341100, ORGLA01G0045800, ORGLA12G0043800, ORGLA01G0397900, ORGLA08G0111700, ORGLA11G0096000, ORGLA06G0181900, ORGLA04G0254200, ORGLA02G0136200, ORGLA03G0126700, ORGLA09G0057200, ORGLA01G0058800, ORGLA10G0054300, ORGLA01G0334700, ORGLA12G0073900, ORGLA01G0017600, ORGLA01G0223300, EPlOGLG00000031053, ORGLA04G0172100, EPlOGLG00000032808, EPlOGLG00000034513, ORGLA03G0036600, ORGLA05G0035900, ORGLA01G0063700, ORGLA02G0114300,
ORGLA11G0106300, ORGLA07G0184600, ORGLA01G0031700, ORGLA09G0163800, EPlOGLG00000027781, ORGLA07G0252300, ORGLA09G0095000, ORGLA11G0035000, ORGLA06G0008000, ORGLA11G0220800, EPlOGLG00000020074, EPlOGLG00000029267, EPlOGLG00000029435, ORGLA01G0357200, EPlOGLG00000019910, ORGLA04G0070600, ORGLA10G0133200, ORGLA05G0035100, ORGLA11G0161800, ORGLA01G0115500, EPlOGLG00000004716, EPlOGLG00000040611, ORGLA03G0199200, ORGLA06G0051600, ORGLA07G0194800,
ORGLA01G0162100, ORGLA03G0262800, ORGLA02G0194300, ORGLA05G0216600, ORGLA06G0192200, ORGLA04G0196800, ORGLA06G0298000, ORGLA03G0023100, ORGLA04G0136400, ORGLA05G0183700, ORGLA06G0045100, EPlOGLG00000004545, ORGLA10G0060000, ORGLA01G0039400, ORGLA01G0006800, Ogl12g0016G16_14, ORGLA03G0024200, ORGLA05G0185400, EPlOGLG00000015323, ORGLA03G0015400, ORGLA01G0353900, ORGLA05G0065700, ORGLA03G0148900, ORGLA01G0327000, ORGLA07G0118900,
ORGLA01G0392800, EPlOGLG00000029395, ORGLA02G0248500, EPlOGLG00000006055, ORGLA03G0008000, EPlOGLG00000031495, ORGLA05G0125400, EPlOGLG00000032306, EPlOGLG00000001897, ORGLA06G0295600, ORGLA08G0033000, ORGLA05G0099800, EPlOGLG00000007186, ORGLA04G0185700, EPlOGLG00000002491, ORGLA06G0200300, ORGLA10G0124600, EPlOGLG00000011434, ORGLA11G0203800, ORGLA10G0075700, EPlOGLG00000003956, ORGLA04G0084400, RBCS, EPlOGLG00000022549, ORGLA01G0364000,
EPlOGLG00000018503, ORGLA02G0334700, EPlOGLG00000019900, ORGLA03G0391100, ORGLA04G0140400, ORGLA08G0015800, ORGLA06G0222500, EPlOGLG00000016849, ORGLA04G0181700, ORGLA07G0175400, ORGLA04G0128200, ORGLA06G0064000, EPlOGLG00000023967, ORGLA07G0054400, ORGLA12G0179800, ORGLA12G0148200, ORGLA02G0296200, ORGLA03G0360800, EPlOGLG00000001994, ORGLA10G0131200, ORGLA06G0120100, EPlOGLG00000009125, ORGLA09G0005500, ORGLA02G0069800, ORGLA12G0105100,
EPlOGLG00000001059, ORGLA05G0187400, ORGLA08G0218500, EPlOGLG00000040724, EPlOGLG00000024006, ORGLA05G0226400, ORGLA07G0182400, EPlOGLG00000037203, ORGLA04G0221900, ORGLA01G0204900, ORGLA07G0107300, ORGLA06G0122500, ORGLA12G0205300, ORGLA03G0411200, ORGLA01G0384300, ORGLA06G0281900, ORGLA07G0025700, ORGLA07G0266300, ORGLA05G0176900, ORGLA02G0170400, ORGLA01G0344000, ORGLA02G0223100, ORGLA11G0115700, ORGLA03G0375500, ORGLA01G0198500,
ORGLA09G0114500, EPlOGLG00000027219, ORGLA07G0044100, ORGLA05G0234800, ORGLA06G0232600, ORGLA10G0167400, ORGLA04G0090200, ORGLA02G0049300, ORGLA05G0232100, ORGLA03G0023400, ORGLA02G0035100, ORGLA10G0093600, ORGLA07G0120700, EPlOGLG00000010979, ORGLA07G0230500, EPlOGLG00000031733, ORGLA02G0110300, ORGLA07G0254300, ORGLA06G0056500, EPlOGLG00000003756, EPlOGLG00000004539, EPlOGLG00000037909, ORGLA03G0018900, ORGLA02G0063500, ORGLA02G0253200,
ORGLA07G0046500, ORGLA01G0013800, ORGLA10G0026500, ORGLA04G0237200, ORGLA01G0220600, ORGLA09G0180800, ORGLA12G0167400, ORGLA03G0256100, ORGLA05G0076400, ORGLA03G0004800, ORGLA08G0216500, ORGLA09G0059600, ORGLA05G0201600, ORGLA06G0095100, EPlOGLG00000011701, EPlOGLG00000003088, ORGLA02G0008500, EPlOGLG00000038167, ORGLA02G0176300, ORGLA01G0387800, ORGLA03G0002700, EPlOGLG00000023744, ORGLA12G0026000, ORGLA07G0081800, ORGLA08G0177400,
ORGLA11G0122300, ORGLA04G0171100, ORGLA02G0256300, EPlOGLG00000033020, ORGLA03G0312200, ORGLA06G0021900, EPlOGLG00000023950, ORGLA07G0133100, EPlOGLG00000023604, ORGLA02G0158800, ORGLA01G0164500, ORGLA06G0085500, ORGLA02G0253700, ORGLA07G0030100, ORGLA02G0154900, ORGLA01G0386600, EPlOGLG00000029760, ORGLA06G0103100, EPlOGLG00000016721, ORGLA01G0153800, EPlOGLG00000016170, EPlOGLG00000001318, ORGLA03G0149000, EPlOGLG00000034116, ORGLA12G0192100,
EPlOGLG00000027600, ORGLA04G0257100, ORGLA05G0175100, ORGLA02G0360300, EPlOGLG00000012215, EPlOGLG00000013705, ORGLA04G0221700, ORGLA09G0083900, ORGLA03G0165100, ORGLA03G0006700, EPlOGLG00000034272, ORGLA03G0185400, ORGLA01G0149300, EPlOGLG00000031678, ORGLA02G0000300, ORGLA08G0103800, EPlOGLG00000001984, ORGLA02G0028200, EPlOGLG00000024801, EPlOGLG00000040425, ORGLA09G0028800, ORGLA05G0183000, ORGLA01G0027900, ORGLA01G0391100, ORGLA06G0238700,
ORGLA09G0157400, ORGLA10G0027200, ORGLA01G0134100, ORGLA11G0161300, ORGLA04G0060000, ORGLA04G0269000, ORGLA03G0081800, ORGLA12G0114000, ORGLA04G0217700, ORGLA07G0147400, EPlOGLG00000034012, ORGLA09G0105000, EPlOGLG00000002917, EPlOGLG00000001949, EPlOGLG00000020208, ORGLA07G0216800, ORGLA10G0029900, ORGLA01G0153400, ORGLA06G0211700, ORGLA11G0171000, ORGLA08G0168200, ORGLA03G0363400, ORGLA12G0119100, ORGLA03G0383000, ORGLA05G0123500,
ORGLA02G0101800, ORGLA08G0118500, ORGLA02G0345900, ORGLA02G0070700, EPlOGLG00000004295, ORGLA11G0199900, ORGLA03G0269300, ORGLA01G0306500, ORGLA08G0126000, ORGLA12G0003600, EPlOGLG00000001748, EPlOGLG00000036353, ORGLA02G0035000, ORGLA08G0098700, ORGLA03G0051400, ORGLA04G0118000, ORGLA12G0005200, EPlOGLG00000031370, ORGLA12G0176600, ORGLA02G0210100, ORGLA07G0032400, ORGLA07G0149400, ORGLA12G0025600, ORGLA02G0171900, ORGLA08G0175300,
EPlOGLG00000023444, EPlOGLG00000031616, ORGLA03G0293000, EPlOGLG00000035599, EPlOGLG00000025404, ORGLA03G0279300, ORGLA01G0224000, ORGLA03G0371700, ORGLA06G0127300, ORGLA01G0063800, ORGLA11G0122000, ORGLA02G0056100, EPlOGLG00000019833, ORGLA12G0180200, ORGLA03G0060700, EPlOGLG00000035458, ORGLA11G0058400, ORGLA01G0259500, EPlOGLG00000038197, EPlOGLG00000039455, ORGLA05G0118000, ORGLA10G0062000, ORGLA07G0166600, ORGLA08G0143300, EPlOGLG00000012471,
ORGLA02G0340100, ORGLA02G0171200, ORGLA09G0169900, ORGLA02G0085700, EPlOGLG00000017561, ORGLA12G0199500, ORGLA06G0218700, ORGLA03G0303300, ORGLA11G0045300, ORGLA10G0125500, ORGLA02G0255400, ORGLA02G0141000, EPlOGLG00000029856, ORGLA03G0383200, ORGLA09G0180300, ORGLA06G0100900, ORGLA02G0080800, ORGLA08G0220300, ORGLA04G0048800, ORGLA11G0214400, ORGLA04G0247100, ORGLA01G0180300, ORGLA10G0145800, ORGLA08G0219900, ORGLA03G0030300,
EPlOGLG00000037638, ORGLA06G0201200, ORGLA10G0075900, EPlOGLG00000038858, ORGLA07G0185900, ORGLA04G0161600, ORGLA02G0200500, ORGLA09G0127300, ORGLA11G0056600, EPlOGLG00000026961, ORGLA11G0101400, ORGLA12G0071400, ORGLA06G0273000, EPlOGLG00000035088, ORGLA01G0045200, ORGLA04G0131000, EPlOGLG00000032228, ORGLA06G0215500, ORGLA06G0217200, ORGLA07G0047800, EPlOGLG00000035915, ORGLA06G0107900, ORGLA08G0060000, EPlOGLG00000015686, ORGLA11G0061400,
EPlOGLG00000034156, ORGLA07G0243300, EPlOGLG00000019800, ORGLA01G0327700, ORGLA04G0085400, EPlOGLG00000019781, ORGLA06G0177400, ORGLA04G0035100, ORGLA06G0086100, ORGLA06G0183200, ORGLA10G0002200, ORGLA04G0097100, ORGLA03G0326700, ORGLA03G0223600, ORGLA02G0220000, ORGLA07G0129900, ORGLA12G0051600, ORGLA04G0104500, ORGLA03G0276600, ORGLA06G0083100, ORGLA01G0043900, ORGLA01G0107500, ORGLA01G0277800, EPlOGLG00000018856, ORGLA05G0187000,
ORGLA12G0105700, ORGLA01G0208800, EPlOGLG00000029767, ORGLA04G0040200, ORGLA03G0319900, ORGLA03G0366000, ORGLA04G0018100, ORGLA08G0200300, ORGLA05G0007500, ORGLA08G0069900, ORGLA12G0061800, EPlOGLG00000018826, ORGLA05G0150100, ORGLA03G0376000, EPlOGLG00000031586, ORGLA02G0028900, EPlOGLG00000019412, ORGLA07G0150700, ORGLA03G0291100, EPlOGLG00000003767, EPlOGLG00000013733, ORGLA05G0085200, EPlOGLG00000020236, ORGLA08G0172800, ORGLA06G0179400,
ORGLA04G0123900, ORGLA01G0413100, ORGLA01G0223700, ORGLA08G0024000, ORGLA08G0018500, EPlOGLG00000002909, ORGLA03G0343100, ORGLA12G0151200, ORGLA04G0086500, ORGLA01G0296200, ORGLA03G0160700, EPlOGLG00000035844, ORGLA09G0129300, EPlOGLG00000004170, ORGLA02G0072500, ORGLA01G0034800, ORGLA10G0139600, ORGLA05G0083900, EPlOGLG00000019848, ORGLA01G0265500, ORGLA06G0280900, ORGLA09G0062400, ORGLA08G0061100, ORGLA03G0411300, ORGLA08G0118600,
ORGLA03G0410800, ORGLA01G0075200, ORGLA02G0317300, ORGLA06G0276800, ORGLA11G0149200, ORGLA04G0015600, ORGLA03G0045600, ORGLA08G0037700, ORGLA11G0220100, EPlOGLG00000011762, ORGLA07G0131700, ORGLA05G0190900, ORGLA02G0185700, ORGLA11G0219900, EPlOGLG00000035892, EPlOGLG00000015007, ORGLA06G0024000, ORGLA04G0099100, ORGLA03G0223200, ORGLA02G0234400, ORGLA05G0166600, ORGLA03G0287400, ORGLA01G0325600, ORGLA05G0071000, ORGLA01G0104800,
ORGLA01G0025400, ORGLA11G0049000, ORGLA10G0108200, EPlOGLG00000031485, ORGLA07G0003300, ORGLA06G0104800, ORGLA11G0037500, EPlOGLG00000031915, ORGLA03G0045900, EPlOGLG00000034485, ORGLA02G0082500, EPlOGLG00000015438, ORGLA10G0115800, EPlOGLG00000002182, ORGLA02G0240400, ORGLA04G0098800, EPlOGLG00000006933, ORGLA02G0266700, ORGLA07G0011900, EPlOGLG00000007602, ORGLA07G0098800, ORGLA03G0387100, EPlOGLG00000020976, EPlOGLG00000019423, ORGLA07G0160200,
ORGLA05G0047200, ORGLA07G0090000, ORGLA07G0003100, ORGLA08G0044600, ORGLA03G0326900, ORGLA12G0171500, ORGLA05G0204000, ORGLA06G0083600, EPlOGLG00000029571, ORGLA04G0252900, ORGLA06G0077500, EPlOGLG00000003549, EPlOGLG00000012207, ORGLA08G0076200, ORGLA09G0139300, ORGLA05G0058400, EPlOGLG00000004358, ORGLA01G0145000, ORGLA11G0073300, EPlOGLG00000031709, EPlOGLG00000034570, ORGLA01G0406300, EPlOGLG00000018633, ORGLA08G0021800, ORGLA01G0355800,
EPlOGLG00000028271, EPlOGLG00000003861, ORGLA05G0134900, ORGLA01G0040900, ORGLA02G0167100, EPlOGLG00000037925, ORGLA01G0155900, EPlOGLG00000027067, EPlOGLG00000007149, ORGLA12G0028000, ORGLA11G0110400, ORGLA06G0075800, MLO, ORGLA02G0233500, ORGLA05G0149400, ORGLA04G0043100, ORGLA11G0203200, ORGLA01G0072500, ORGLA06G0252900, ORGLA01G0363700, EPlOGLG00000032360, EPlOGLG00000023603, ORGLA06G0154000, ORGLA02G0356800, ORGLA08G0020300,
ORGLA04G0049300, ORGLA12G0151700, ORGLA11G0013200, ORGLA07G0116600, ORGLA02G0228900, ORGLA06G0191900, EPlOGLG00000001600, ORGLA06G0023500, EPlOGLG00000036424, ORGLA02G0269200, EPlOGLG00000016939, ORGLA11G0210100, ORGLA09G0098400, ORGLA05G0244300, ORGLA01G0387900, ORGLA08G0014700, EPlOGLG00000031449, EPlOGLG00000032709, ORGLA01G0342100, ORGLA02G0009200, ORGLA02G0250200, ORGLA02G0245400, ORGLA04G0097800, ORGLA06G0236900, ORGLA03G0143300,
EPlOGLG00000031534, ORGLA06G0089600, ORGLA11G0103900, ORGLA05G0173700, ORGLA07G0253600, ORGLA01G0345200, EPlOGLG00000028898, EPlOGLG00000031528, EPlOGLG00000029391, ORGLA06G0165000, ORGLA10G0135600, ORGLA08G0015200, ORGLA08G0173700, EPlOGLG00000002471, ORGLA11G0036500, EPlOGLG00000030381, ORGLA02G0046200, ORGLA05G0156100, ORGLA03G0384800, EPlOGLG00000031467, ORGLA01G0267800, ORGLA05G0096900, ORGLA04G0202500, ORGLA08G0063400, EPlOGLG00000026943,
ORGLA05G0109200, ORGLA04G0022100, ORGLA03G0052200, EPlOGLG00000010735, ORGLA04G0102500, ORGLA09G0111700, ORGLA01G0325200, EPlOGLG00000032326, EPlOGLG00000032264, ORGLA07G0268800, ORGLA05G0085700, ORGLA05G0181500, ORGLA05G0026800, ORGLA06G0024400, ORGLA06G0138300, EPlOGLG00000036776, ORGLA10G0125100, ORGLA03G0383100, ORGLA05G0190200, ORGLA06G0164500, ORGLA02G0029000, ORGLA10G0132700, ORGLA11G0139500, ORGLA05G0214500, ORGLA10G0118300,
ORGLA02G0167800, EPlOGLG00000003990, ORGLA01G0036400, ORGLA04G0133400, ORGLA05G0107500, EPlOGLG00000013197, ORGLA10G0096000, EPlOGLG00000037990, ORGLA03G0159000, ORGLA10G0087900, ORGLA04G0031200, ORGLA06G0248600, ORGLA02G0004500, EPlOGLG00000036053, ORGLA02G0117300, ORGLA10G0000600, ORGLA09G0113300, ORGLA04G0034900, ORGLA09G0114600, ORGLA06G0104700, ORGLA03G0268600, EPlOGLG00000035474, EPlOGLG00000035565, EPlOGLG00000023711, ORGLA06G0248000,
ORGLA09G0023500, ORGLA03G0043600, ORGLA08G0114800, ORGLA01G0290100, ORGLA09G0099200, ORGLA05G0229000, PFP-ALPHA, ORGLA08G0215300, ORGLA10G0053400, ORGLA01G0064100, ORGLA08G0011200, EPlOGLG00000014442, EPlOGLG00000026681, ORGLA01G0012100, ORGLA05G0225500, ORGLA02G0017600, ORGLA01G0244800, EPlOGLG00000001983, EPlOGLG00000027050, EPlOGLG00000022852, ORGLA07G0007800, ORGLA10G0005500, ORGLA12G0016900, ORGLA05G0239300, ORGLA03G0135400,
EPlOGLG00000004558, ORGLA06G0083700, ORGLA05G0112600, ORGLA06G0138900, ORGLA01G0384500, EPlOGLG00000001858, ORGLA05G0013300, ORGLA01G0363300, ORGLA03G0025000, ORGLA01G0074300, EPlOGLG00000040069, ORGLA03G0316400, ORGLA03G0169100, ORGLA12G0140800, EPlOGLG00000019776, ORGLA02G0130600, EPlOGLG00000010093, EPlOGLG00000012906, EPlOGLG00000002294, ORGLA01G0393700, ORGLA07G0025900, ORGLA06G0075200, EPlOGLG00000035843, ORGLA01G0356200, ORGLA05G0090400,
ORGLA01G0267000, ORGLA02G0099300, ORGLA12G0145900, ORGLA05G0232600, ORGLA04G0260800, ORGLA02G0318500, ORGLA12G0085800, EPlOGLG00000023952, ORGLA03G0314000, ORGLA03G0264000, ORGLA03G0307300, EPlOGLG00000020020, EPlOGLG00000035867, ORGLA01G0164400, ORGLA01G0228200, ORGLA05G0208000, ORGLA04G0020200, ORGLA05G0116800, ORGLA01G0217000, ORGLA02G0072900, ORGLA06G0090500, ORGLA05G0128900, EPlOGLG00000034905, EPlOGLG00000029441, ORGLA09G0155800,
ORGLA10G0129900, ORGLA12G0039600, ORGLA05G0090700, ORGLA12G0009200, ORGLA05G0169400, ORGLA06G0156500, EPlOGLG00000028873, ORGLA03G0147500, ORGLA08G0131300, ORGLA10G0088600, ORGLA08G0056800, ORGLA02G0213400, ORGLA12G0176300, ORGLA11G0068000, EPlOGLG00000015672, EPlOGLG00000004143, ORGLA06G0061800, ORGLA02G0095100, ORGLA02G0170600, ORGLA06G0136000, ORGLA09G0035300, ORGLA02G0088400, ORGLA04G0270200, ORGLA04G0264300, ORGLA01G0378300,
EPlOGLG00000004097, ORGLA03G0120300, ORGLA03G0048100, ORGLA05G0142500, ORGLA07G0071400, ORGLA03G0064400, ORGLA11G0010900, ORGLA02G0165500, ORGLA03G0254600, ORGLA03G0358000, ORGLA11G0154100, ORGLA05G0008600, ORGLA01G0273800, ORGLA03G0067800, ORGLA04G0208700, EPlOGLG00000031803, ORGLA01G0407500, ORGLA07G0077400, EPlOGLG00000035898, ORGLA02G0159800, ORGLA04G0104800, ORGLA02G0164500, EPlOGLG00000002624, ORGLA12G0004800, ORGLA12G0082500,
ORGLA06G0292400, ORGLA02G0182500, ORGLA09G0031300, ORGLA04G0160700, ORGLA10G0040100, EPlOGLG00000029785, ORGLA03G0400200, ORGLA06G0274500, ORGLA01G0318300, EPlOGLG00000029400, ORGLA08G0011400, ORGLA11G0177500, EPlOGLG00000034401, EPlOGLG00000032249, ORGLA02G0165300, ORGLA04G0186400, EPlOGLG00000008421, ORGLA03G0247900, ORGLA02G0296300, ORGLA02G0336000, ORGLA11G0033300, ORGLA02G0029500, EPlOGLG00000003751, ORGLA01G0041600, ORGLA04G0098100,
EPlOGLG00000011475, ORGLA04G0178600, EPlOGLG00000021788, ORGLA05G0006600, ORGLA01G0134000, ORGLA11G0187000, ORGLA03G0074400, EPlOGLG00000017935, EPlOGLG00000040974, EPlOGLG00000030994, ORGLA09G0009200, EPlOGLG00000012441, ORGLA01G0329700, ORGLA02G0307800, ORGLA03G0372300, ORGLA06G0140800, ORGLA11G0219700, EPlOGLG00000010261, ORGLA04G0157400, ORGLA07G0086900, ORGLA12G0034400, EPlOGLG00000020174, ORGLA02G0281600, EPlOGLG00000025660, EPlOGLG00000019926,
ORGLA02G0118500, G15, ORGLA12G0032800, EPlOGLG00000033876, ORGLA05G0004700, ORGLA04G0100300, ORGLA09G0119400, ORGLA02G0172200, ORGLA01G0363600, ORGLA05G0145700, ORGLA10G0026700, ORGLA02G0129800, ORGLA07G0103100, ORGLA08G0094100, ORGLA06G0061300, ORGLA01G0030500, ORGLA01G0318600, EPlOGLG00000018943, EPlOGLG00000041081, ORGLA06G0231400, ORGLA01G0151600, EPlOGLG00000033439, ORGLA03G0192700, EPlOGLG00000003103, EPlOGLG00000019981,
ORGLA06G0052600, EPlOGLG00000015578, ORGLA03G0072900, ORGLA01G0210500, EPlOGLG00000029771, ORGLA11G0006600, ORGLA01G0202500, EPlOGLG00000041006, ORGLA06G0191600, EPlOGLG00000029572, ORGLA02G0211500, ORGLA04G0129800, ORGLA03G0164200, ORGLA09G0001900, ORGLA01G0260800, ORGLA08G0107400, ORGLA01G0009000, ORGLA02G0160800, EPlOGLG00000002499, EPlOGLG00000027012, ORGLA01G0404100, ORGLA02G0210600, ORGLA07G0091100, ORGLA01G0222800, ORGLA03G0363100,
ORGLA07G0213000, EPlOGLG00000000896, ORGLA03G0093900, ORGLA10G0088800, ORGLA08G0179300, EPlOGLG00000030625, ORGLA05G0171000, ORGLA03G0342300, ORGLA05G0017800, ORGLA10G0024500, EPlOGLG00000029503, EPlOGLG00000033895, ORGLA08G0223400, ORGLA07G0249600, ORGLA01G0146500, ORGLA04G0137700, ORGLA01G0330700, ORGLA03G0152100, ORGLA02G0155500, ORGLA12G0182000, ORGLA09G0132200, ORGLA01G0181400, ORGLA08G0173600, ORGLA02G0299100, EPlOGLG00000020065,
EPlOGLG00000032215, EPlOGLG00000004103, EPlOGLG00000034293, EPlOGLG00000033943, ORGLA02G0072200, ORGLA05G0248100, ORGLA05G0057100, EPlOGLG00000014364, ORGLA04G0230300, EPlOGLG00000021759, ORGLA06G0185700, ORGLA03G0234600, ORGLA03G0407400, ORGLA05G0123900, ORGLA03G0007600, ORGLA12G0037200, ORGLA05G0102000, ORGLA12G0167300, ORGLA04G0131900, EPlOGLG00000026307, ORGLA05G0016700, EPlOGLG00000019540, ORGLA09G0011200, ORGLA02G0164300, EPlOGLG00000003139,
ORGLA01G0116400, EPlOGLG00000034444, ORGLA02G0293300, ORGLA01G0065500, ORGLA02G0017000, EPlOGLG00000032247, ORGLA01G0164900, ORGLA03G0063500, ORGLA07G0248000, ORGLA09G0120200, ORGLA05G0174100, ORGLA11G0210500, EPlOGLG00000021416, EPlOGLG00000033974, EPlOGLG00000033449, ORGLA06G0082000, ORGLA08G0194600, ORGLA06G0023800, ORGLA09G0138100, EPlOGLG00000009389, ORGLA08G0225700, EPlOGLG00000002305, ORGLA02G0251500, ORGLA06G0101900, ORGLA08G0039800,
EPlOGLG00000025454, ORGLA06G0085000, ORGLA01G0266100, ORGLA02G0187400, ORGLA07G0214500, ORGLA02G0340300, ORGLA03G0283100, EPlOGLG00000037163, EPlOGLG00000019591, EPlOGLG00000002620, EPlOGLG00000036531, ORGLA11G0047900, ORGLA03G0368600, EPlOGLG00000033381, ORGLA01G0407700, EPlOGLG00000025936, Ogl11g0039H06_23, ORGLA03G0140300, ORGLA08G0208900, EPlOGLG00000017408, ORGLA11G0171100, ORGLA07G0100400, ORGLA07G0217300, ORGLA02G0324900, EPlOGLG00000041054,
EPlOGLG00000033086, ORGLA01G0233800, EPlOGLG00000034475, ORGLA06G0081100, ORGLA03G0238400, ORGLA04G0273800, ORGLA10G0064100, EPlOGLG00000035847, ORGLA03G0217300, ORGLA01G0200900, ORGLA10G0055400, EPlOGLG00000018710, EPlOGLG00000030545, ORGLA02G0176100, ORGLA03G0018000, ORGLA04G0027100, EPlOGLG00000024559, ORGLA03G0299100, ORGLA05G0112100, EPlOGLG00000018844, ORGLA01G0221300, ORGLA09G0020200, ORGLA09G0181800, ORGLA06G0220000, ORGLA07G0223900,
ORGLA01G0324100, ORGLA11G0112400, EPlOGLG00000030663, EPlOGLG00000010106, ORGLA06G0099700, ORGLA02G0271200, ORGLA11G0075900, EPlOGLG00000001742, ORGLA03G0271900, EPlOGLG00000034569, EPlOGLG00000023907, EPlOGLG00000011326, EPlOGLG00000032234, ORGLA01G0202900, ORGLA08G0126800, EPlOGLG00000016951, EPlOGLG00000001239, EPlOGLG00000039367, ORGLA11G0005700, ORGLA03G0240800, ORGLA02G0119000, ORGLA06G0236600, ORGLA03G0228200, EPlOGLG00000000018, ORGLA02G0355300,
ORGLA02G0260100, ORGLA03G0362200, ORGLA03G0121100, ORGLA03G0408600, EPlOGLG00000034915, EPlOGLG00000041082, ORGLA01G0385500, EPlOGLG00000024515, ORGLA01G0038600, ORGLA01G0096800, EPlOGLG00000004620, EPlOGLG00000018846, ORGLA12G0128100, EPlOGLG00000006418, ORGLA03G0183700, ORGLA07G0224800, ORGLA09G0019500, ORGLA06G0044400, ORGLA03G0000800, ORGLA06G0213200, ORGLA06G0069100, EPlOGLG00000007936, ORGLA09G0006100, ORGLA07G0211700, EPlOGLG00000009470,
ORGLA08G0048900, ORGLA02G0258000, ORGLA08G0181400, ORGLA09G0013300, ORGLA07G0068900, ORGLA04G0022800, ORGLA03G0132200, ORGLA01G0385300, ORGLA04G0057600, ORGLA06G0040600, EPlOGLG00000033450, EPlOGLG00000010122, ORGLA03G0186300, ORGLA08G0229900, ORGLA03G0392900, ORGLA06G0075100, ORGLA05G0203100, ORGLA06G0017400, ORGLA03G0335300, EPlOGLG00000023927, EPlOGLG00000011619, ORGLA01G0149500, ORGLA04G0152000, ORGLA01G0026300, ORGLA11G0200900
